A KEGG organism pathway
Organism: Vibrio fluvialis (Prokaryotes > Bacteria > other Gammaproteobacteria > Vibrio)
Derived from the reference map by orthology, which does not show that the pathway is active here.
Only part of this genome's gene assignments is listed here.

[Genes]
- gspC (AL536_21265): general secretion pathway protein C [K02452]
- gspD (AL536_21270): general secretion pathway protein D [K02453]
- gspE (AL536_21275): type II secretion system protein GspE [K02454; EC 7.4.2.8]
- gspF (AL536_21280): general secretion pathway protein F [K02455]
- gspG (AL536_21285): general secretion pathway protein G [K02456]
- gspH (AL536_21290): general secretion pathway protein H [K02457]
- gspI (AL536_21295): general secretion pathway protein I [K02458]
- gspJ (AL536_21300): general secretion pathway protein J [K02459]
- gspL (AL536_21310): general secretion pathway protein L [K02461]
- AL536_17815: preprotein translocase subunit SecA [K03070; EC 7.4.2.8]
- AL536_21740: protein-export chaperone SecB [K03071]
- secD (AL536_02935): preprotein translocase subunit SecD [K03072]
- secD (AL536_17185): preprotein translocase subunit SecD [K03072]
- AL536_19265: preprotein translocase subunit SecE [K03073]
- secF (AL536_02940): preprotein translocase subunit SecF [K03074]
- secF (AL536_17180): preprotein translocase subunit SecF [K03074]
- AL536_08475: preprotein translocase subunit SecG [K03075]
- AL536_22090: preprotein translocase subunit SecY [K03076]
- AL536_18000: signal recognition particle protein [K03106; EC 3.6.5.4]
- AL536_20900: signal recognition particle-docking protein FtsY [K03110]
- tatA (AL536_20670): sec-independent protein translocase protein TatA [K03116]
- tatC (AL536_20680): sec-independent protein translocase protein TatC [K03118]
- AL536_17190: preprotein translocase subunit YajC [K03210]
- AL536_20290: membrane protein insertase YidC [K03217]
- icmF (AL536_06680): type VI secretion system protein ImpL [K11891]
- clpV (AL536_06700): type VI secretion system protein VasG [K11907]
- AL536_08100: outer membrane channel protein TolC [K12340]

This pathway is Bacterial secretion system - Vibrio fluvialis.
KEGG pathway vfl03070
Class: Environmental Information Processing > Membrane transport
